Protein homeostasis > ubiquitin-proteasome system > ubiquitin-fold protein conjugation > URM conjugation
Marchantia polymorpha, MapMan bin assignment (MapMan store resource 538)

Identifier: 19.2.2.7
Parent bin: Protein homeostasis > ubiquitin-proteasome system > ubiquitin-fold protein conjugation
Child terms with annotated genes: Protein homeostasis > ubiquitin-proteasome system > ubiquitin-fold protein conjugation > URM conjugation > ubiquitin-fold protein (URM1) (1)

Protein homeostasis > ubiquitin-proteasome system > ubiquitin-fold protein conjugation > URM conjugation > ubiquitin-fold protein (URM1) (1):
mapoly0004s0131
